# Aminobenzoate degradation - Streptomyces pristinaespiralis
KEGG pathway spri00627
Organism: Streptomyces pristinaespiralis (Prokaryotes > Bacteria > Actinomycetota > Streptomyces)
Genes are placed on KEGG's reference pathway by orthology. The organism may not use every step.
Class: Metabolism > Xenobiotics biodegradation and metabolism

## Reactions
- Anthranilate => Anthraniloyl-CoA. ATP + Anthranilate + CoA <=> AMP + Diphosphate + Anthraniloyl-CoA (R00982, EC 6.2.1.32). Catalysed by 2-aminobenzoate-CoA ligase: SPRI_1834.
- Anthraniloyl-CoA => 2-Amino-5-oxocyclohex-1-enecarbonyl-CoA. Anthraniloyl-CoA + Oxygen + 2 NADH + 2 H+ <=> 2-Amino-5-oxocyclohex-1-enecarbonyl-CoA + H2O + 2 NAD+ (R03998, EC 1.14.13.40). Catalysed by anthraniloyl-CoA monooxygenase: SPRI_1837.
- Anthraniloyl-CoA => 2-Amino-5-oxocyclohex-1-enecarbonyl-CoA. Anthraniloyl-CoA + Oxygen + 2 NADPH + 2 H+ <=> 2-Amino-5-oxocyclohex-1-enecarbonyl-CoA + H2O + 2 NADP+ (R03999, EC 1.14.13.40). Catalysed by anthraniloyl-CoA monooxygenase: SPRI_1837.
- Benzoyl phosphate => Benzoate. Benzoyl phosphate + H2O <=> Benzoate + Orthophosphate (R01421, EC 3.6.1.7). Catalysed by acylphosphatase: SPRI_2278.
- 4-Hydroxybenzaldehyde => 4-Hydroxybenzoate. 4-Hydroxybenzaldehyde + NAD+ + H2O <=> 4-Hydroxybenzoate + NADH + H+ (R01293, EC 1.2.1.28). Catalysed by benzaldehyde dehydrogenase (NAD): SPRI_3478.
- Benzaldehyde => Benzoate. Benzaldehyde + NAD+ + H2O <=> Benzoate + NADH + H+ (R01419, EC 1.2.1.28). Catalysed by benzaldehyde dehydrogenase (NAD): SPRI_3478.
- Phenol => 4-Hydroxybenzoate. 4-Hydroxybenzoate <=> Phenol + CO2 (R01238, EC 4.1.1.61). Catalysed by flavin prenyltransferase: SPRI_3305.
- Crotonoyl-CoA => (S)-3-Hydroxybutanoyl-CoA. (S)-3-Hydroxybutanoyl-CoA <=> Crotonoyl-CoA + H2O (R03026, EC 4.2.1.17). Catalysed by enoyl-CoA hydratase: SPRI_2415.
- Benzamide => Benzoate. Benzamide + H2O <=> Benzoate + Ammonia (R05590, EC 3.5.1.4). Catalysed by amidase: SPRI_1365, SPRI_1450.
